# Lipid metabolism > glycerolipid biosynthesis > phosphatidylethanolamine > CDP-ethanolamine pathway > CTP:phosphorylethanolamine cytidylyltransferase

Organism: Oropetium thomaeum
Source: MapMan bin assignment (PLAZA 5.0)

Genes assigned to this bin (2):
- Ot_Chr2_g22104
- Ot_Chr9_g13956

Identifier: 5.2.4.1.3
Parent bin: Lipid metabolism > glycerolipid biosynthesis > phosphatidylethanolamine > CDP-ethanolamine pathway
